(R)-pantothenate biosynthesis in Paenimyroides tangerinum

Class: Cofactor biosynthesis. Proteins placed by automatic annotation (unreviewed entries).

Sub-pathway: (R)-pantoate from 3-methyl-2-oxobutanoate
Step 1 of 2: 3-methyl-2-oxobutanoate hydroxymethyltransferase (EC 2.1.2.11). Genes: panB (EG240_12440, A0A3P3W935)
  (6R)-5,10-methylene-5,6,7,8-tetrahydrofolate + 3-methyl-2-oxobutanoate + H2O = 2-dehydropantoate + (6S)-5,6,7,8-tetrahydrofolate [RHEA:11824]

Sub-pathway: beta-alanine from L-aspartate
Step 1 of 1: aspartate 1-decarboxylase (EC 4.1.1.11). Genes: panD (EG240_11180, A0A3P3W3Y3)
  L-aspartate + H(+) = beta-alanine + CO2 [RHEA:19497]

Sub-pathway: (R)-pantothenate from (R)-pantoate and beta-alanine
Step 1 of 1: pantoate--beta-alanine ligase (AMP-forming) (EC 6.3.2.1). Genes: panC (EG240_11175, A0A3P3W7T4)
  (R)-pantoate + beta-alanine + ATP = (R)-pantothenate + AMP + diphosphate + H(+) [RHEA:10912]
